# Cytoskeleton organisation > cytoskeleton-plasma membrane-cell wall interface

Organism: Physcomitrium patens
Source: MapMan bin assignment (MapMan store resource 542)

Cytoskeleton organisation > cytoskeleton-plasma membrane-cell wall interface > integrin-like protein (AT14a) (1):
- pp3c9_13670v3.1

Identifier: 20.6
Parent bin: Cytoskeleton organisation
Child terms with annotated genes: Cytoskeleton organisation > cytoskeleton-plasma membrane-cell wall interface > integrin-like protein (AT14a) (1)
